Organism: Digitaria exilis
Source: MapMan bin assignment (PLAZA 5.0)

Genes assigned to this bin (19):
Dexi1A01G0017290 Dexi1B01G0016150 Dexi2A01G0032080 Dexi2A01G0036260 Dexi2B01G0030930 Dexi2B01G0034900 Dexi3A01G0005520 Dexi3A01G0033590 Dexi3B01G0005530 Dexi3B01G0035040 Dexi4A01G0021590 Dexi4B01G0020850 Dexi5A01G0002800 Dexi5A01G0037340 Dexi5B01G0037280 Dexi6A01G0001290 Dexi6B01G0001110 Dexi8A01G0007600 Dexi9B01G0034460

MapMan bin: Protein modification > phosphorylation > CMGC protein kinase superfamily > CDK protein kinase families > protein kinase (CDK9)
Identifier: 18.4.3.1.8
Parent bin: Protein modification > phosphorylation > CMGC protein kinase superfamily > CDK protein kinase families
